DNA replication - Streptomyces leeuwenhoekii
KEGG pathway sle03030
Organism: Streptomyces leeuwenhoekii (Prokaryotes > Bacteria > Actinomycetota > Streptomyces)
Projected from a reference pathway through KEGG orthologs, so not all of it need apply to this organism.
Class: Genetic Information Processing > Replication and repair

[Genes]
sle_53060: DNA polymerase III subunit epsilon [K02342; EC 2.7.7.7]
sle_15900: DNA Polymerase III Subunit Epsilon [K02342; EC 2.7.7.7]
sle_55770: DNA Polymerase III Subunit Epsilon [K02342; EC 2.7.7.7]
sle_50770: DNA polymerase III subunit alpha [K02337; EC 2.7.7.7]
sle_32580: DNA polymerase III subunit gamma/tau [K02341; EC 2.7.7.7]
sle_46720: DNA Polymerase III Subunit Delta [K02340; EC 2.7.7.7]
dnaN (sle_35950): DnaN DNA polymerase III subunit beta [K02338; EC 2.7.7.7]
sle_36280: Replicative DNA helicase [K02314; EC 5.6.2.3]
sle_47440: DNA primase [K02316; EC 2.7.7.101]
sle_45470: Single-stranded DNA-binding protein 1 [K03111]
sle1_059: pZL12-1; highly conserved [K03111]
sle_36240: Single-stranded DNA-binding protein 1 [K03111]
sle_64870: Ribonuclease HI [K03469; EC 3.1.26.4]
sle_48850: Uncharacterized protein Rv2228c/MT2287 [K22316; EC 3.1.26.4, 3.1.3.73]
sle_18600: Ribonuclease HII [K03470; EC 3.1.26.4]
sle_51350: DNA polymerase I [K02335; EC 2.7.7.7]
sle_21610: DNA ligase [K01972; EC 6.5.1.2]
sle_59440: Uncharacterized ATP-dependent helicase MJ0104 [K10742; EC 5.6.2.3, 3.1.-.-]
